XMP biosynthesis via de novo pathway in Circinella minor

Class: Purine metabolism. Proteins placed by automatic annotation (unreviewed entries).

Sub-pathway: XMP from IMP
Step 1 of 1: IMP dehydrogenase (EC 1.1.1.205). Genes: INT45_012152 (A0A8H7VM42)
  IMP + NAD(+) + H2O = XMP + NADH + H(+) [RHEA:11708]
